Vesicle trafficking > post-Golgi trafficking > vesicle tethering > HOPS/CORVET tethering complexes > CORVET-specific component VPS3
Citrus clementina, MapMan bin assignment (PLAZA 5.0)

Identifier: 22.3.4.9.7
Parent bin: Vesicle trafficking > post-Golgi trafficking > vesicle tethering > HOPS/CORVET tethering complexes

Genes assigned to this bin (1):
- LOC18051900 (transforming growth factor-beta receptor-associated protein 1)
